# Nitrogen metabolism - Streptomyces goshikiensis
KEGG pathway sgk00910
Organism: Streptomyces goshikiensis (Prokaryotes > Bacteria > Actinomycetota > Streptomyces)
Genes are placed on KEGG's reference pathway by orthology. The organism may not use every step.
Class: Metabolism > Energy metabolism

The biological process of the nitrogen cycle is a complex interplay among different microorganisms catalyzing different reactions, where nitrogen is found in various oxidation states ranging from +5 in nitrate to -3 in ammonia. The core nitrogen cycle involves four reduction pathways and two oxidation pathways. Nitrogen fixation is the process of reducing atmospheric molecular nitrogen to ammonia, a biologically useful reduced form incorporated into amino acids and other vital compounds. The ability of fixing atmospheric nitrogen by the nitrogenase enzyme complex is present in restricted prokaryotes (diazotrophs). The other reduction pathways are assimilatory nitrate reduction and dissimilatory nitrate reduction both for conversion to ammonia, and denitrification. Denitrification is a respiration in which nitrate or nitrite is reduced as a terminal electron acceptor under low oxygen or anoxic conditions, producing gaseous nitrogen compounds (N2, NO and N2O) to the atmosphere. The two oxidation pathways are nitrification and anaerobic ammonium oxidation (anammox). Nitrification is the oxidation of ammonia (NH3) with oxygen into nitrite followed by the oxidation of nitrite into nitrate. The first step is performed by ammonia-oxidizing microorganisms (e.g., Nitrosomonas and Nitrosococcus) and the second step by nitrite-oxidizing microorganisms (e.g., Nitrobacter). Anammox is a biochemical process of oxidizing ammonium (NH4+) into dinitrogen gas (N2) using nitrite as an electron acceptor. It occurs in the anammoxosome, a membrane bound compartment inside the cytoplasm, of anammox bacteria (e.g., Planctomycetes).

## Reactions
  Nitrite => Ammonia. Ammonia + 3 NAD+ + 2 H2O <=> Nitrite + 3 NADH + 3 H+ (R00787, EC 1.7.1.15). Catalysed by nitrite reductase (NADH) large subunit: nirB (PET44_10985); nitrite reductase (NADH) small subunit: nirD (PET44_10990).
  Ammonia => L-Glutamine. ATP + L-Glutamate + Ammonia <=> ADP + Orthophosphate + L-Glutamine (R00253, EC 6.3.1.2). Catalysed by glutamine synthetase: PET44_07015, glnA (PET44_09830), PET44_09910, PET44_10050.
  L-Glutamate <=> Ammonia. L-Glutamate + NAD+ + H2O <=> 2-Oxoglutarate + Ammonia + NADH + H+ (R00243, EC 1.4.1.2). Catalysed by glutamate dehydrogenase: PET44_12935.
  L-Glutamate <=> Ammonia. L-Glutamate + NADP+ + H2O <=> 2-Oxoglutarate + Ammonia + NADPH + H+ (R00248, EC 1.4.1.13, 1.4.1.4). Catalysed by glutamate dehydrogenase (NADP+): gdhA (PET44_34020); glutamate synthase (NADPH) large chain: gltB (PET44_08995); glutamate synthase (NADPH) small chain: PET44_14020, PET44_08990.
  L-Glutamine => L-Glutamate. 2 L-Glutamate + NADP+ <=> L-Glutamine + 2-Oxoglutarate + NADPH + H+ (R00114, EC 1.4.1.13). Catalysed by glutamate synthase (NADPH) large chain: gltB; glutamate synthase (NADPH) small chain: PET44_14020, PET44_08990.
  CO2 => HCO3-. HCO3- + H+ <=> CO2 + H2O (R10092, EC 4.2.1.1). Catalysed by carbonic anhydrase: PET44_17810, PET44_30805, PET44_31520, PET44_02960, PET44_09330.
  HCO3- + Cyanate => Carbamate. Cyanate + H+ + HCO3- <=> CO2 + Carbamate (R03546, EC 4.2.1.104). Catalysed by cyanate lyase: cynS (PET44_02965).
  2-Nitropropane => Nitrite. Ethylnitronate + Oxygen + Reduced FMN <=> Acetaldehyde + Nitrite + FMN + H2O (R00025, EC 1.13.12.16). Catalysed by nitronate monooxygenase: PET44_11190.

## Other genes on the map
  PET44_12820: NarK/NasA family nitrate transporter [K02575]
